Polypeptide chain elongation in Bos indicus x Bos taurus

Class: Protein biosynthesis. Proteins placed by automatic annotation (unreviewed entries).

Member: protein-synthesizing GTPase (EC 3.6.5.3). Genes: GFM1 (A0A4W2FMT7)
  GTP + H2O = GDP + phosphate + H(+) [RHEA:19669]
